Siroheme biosynthesis in Elstera cyanobacteriorum

Class: Porphyrin-containing compound metabolism. Proteins placed by automatic annotation (unreviewed entries).

Sub-pathway: sirohydrochlorin from precorrin-2
Step 1 of 1: precorrin-2 dehydrogenase (EC 1.3.1.76). Genes: cobA (CHR90_13135, A0A255XLW5), cobA (CHR90_14050, A0A255XME9)
  precorrin-2 + NAD(+) = sirohydrochlorin + NADH + 2 H(+) [RHEA:15613]

Not placed at a step:
Other members. Genes: cobA (CHR90_16990, A0A255XI79)
